D-xylose degradation in Fusarium zealandicum

Class: Carbohydrate metabolism. Proteins placed by automatic annotation (unreviewed entries).

Other members. Genes: FZEAL_2929 (A0A8H4UPS8)
